Path2Models BMID000000141642: Caprolactam degradation
Organism: Naegleria gruberi strain NEG-M
1 reaction and 1 gene.
The model assigns no subsystems; reactions are grouped by the KEGG pathway of their KEGG reaction, so a group may be only a fragment of its pathway. Arrows are two-way because the pipeline did not curate directions.

reaction | equation | compartment | EC | gene rule | PMID
(S)-3-hydroxyacyl-CoA:NAD+ oxidoreductase | H(+) + NADH(2-) + 3-oxoadipyl-CoA(5-) ⇌ 3-hydroxyadipyl-CoA + NAD(+) | intracellular | 1.1.1.157, 1.1.1.35 | NAEGRDRAFT_38363 | -